tryptoquialanine biosynthesis in Penicillium solitum
Subsystem of Psolitum (Penicillium-GEMs), a genome-scale metabolic model of Penicillium solitum. It holds 4 reactions and 7 genes.
The model file names no subsystems; reactions are grouped by the subsystem or pathway that their identifiers have in BiGG, VMH, KEGG or MetaCyc, so a group may be only a fragment of its pathway.

reaction | equation | compartment | EC | gene rule | PMID
no name ENZRXN-23813 | NADPH + oxygen + 15,15-dimethyl-2-epi-fumiquinazoline A + H+ → ammonia + NADP+ + (2R)-3-[(9S, 9aR)-9-hydroxy-2,2-dimethyl-3-oxo-1H, 2H, 3H, 9H, 9aH-imidazolidino[1,2-a] indol-9-yl]-2-(2-acetyl-4-oxo-3,4-dihydroquinazolin-3-yl) propanoate | CCO-CYTOSOL | - | PENSP10T00000000350 or PENSP10T00000003292 | -
no name ENZRXN-23804 | NAD(P)H + 2 H+ + fumiquinazoline F + oxygen → fumiquinazoline F-indoline-3'-ol + H2O + NAD(P)+ | CCO-CYTOSOL | - | PENSP10T00000001878 or PENSP10T00000011679 | -
no name ENZRXN-23816 | NADPH + H+ + tryptoquialanone → NADP+ + tryptoquialanol | CCO-CYTOSOL | - | PENSP10T00000003259 or PENSP10T00000009883 | -
no name ENZRXN-23817 | tryptoquialanol + acetyl-CoA → CoA + tryptoquialanine | CCO-CYTOSOL | - | PENSP10T00000008782 | -

Genes: PENSP10T00000000350, PENSP10T00000003292, PENSP10T00000008782, PENSP10T00000001878, PENSP10T00000011679, PENSP10T00000003259, PENSP10T00000009883